Organism: Selaginella moellendorffii
Source: MapMan bin assignment (PLAZA 5.0)

T2-type RNase (3):
SMO351G0220 SMO367G0723 SMO351G0635

MapMan bin: RNA processing > RNA modification > tRNA-derived fragment biogenesis
Identifier: 16.5.11
Parent bin: RNA processing > RNA modification
Child terms with annotated genes: RNA processing > RNA modification > tRNA-derived fragment biogenesis > T2-type RNase (RNS) (3)
